Pathway: ABC transporters - Sphingobium sp. TKS
KEGG pathway spht02010
Organism: Sphingobium sp. TKS (Prokaryotes > Bacteria > Alphaproteobacteria > Sphingobium)
Genes are placed on KEGG's reference pathway by orthology. The organism may not use every step.
Class: Environmental Information Processing > Membrane transport

## Interactions and regulation (reference wiring, genes placed by orthology)
* Orthophosphate is linked to the complex of K426_15235 [pstB] + K426_15230 [pstA] + K426_15225 [pstC] + K426_15220 [pstS] (relation type not given).
* Nitrate/Nitrite/Cyanate is linked to the complex of K426_08385 [nrtC] + K426_08380 [nrtB] + K426_08375 [nrtA] (relation type not given).
* Alkanesulfonate is linked to the complex of K426_24864 [ssuB] + K426_24869 [ssuC] + K426_21649 [ssuA] group (K426_21649 [ssuA], K426_21834 [ssuA], K426_24844 [ssuA], K426_24889 [ssuA]) (relation type not given).
* Molybdate is linked to the complex of K426_06685 [modC] + K426_06690 [modB] + K426_06700 [modA] (relation type not given).
* Lipoprotein is linked to the complex of K426_13430 [lolD]/K426_22904 [lolD] + K426_13435 [lolC_E_F]/K426_22899 [lolC_E_F] (relation type not given).
* Lipopolysaccharide is linked to the complex of K426_10230 [lptB]/K426_19285 [lptB]/K426_20335 [lptB] + K426_15265 [lptG] + K426_15260 [lptF] (relation type not given).
* Heme is linked to the complex of K426_16465 [ccmA] + K426_16470 [ccmB] + K426_13480 [ccmC] (relation type not given).
* Phospholipid is linked to the complex of K426_00215 [mlaF]/K426_10215 [mlaF] + K426_00220 [mlaE]/K426_10210 [mlaE] + K426_00210 [mlaD]/K426_10220 [mlaD] (relation type not given).

## Genes
* K426_08375: nitrate/sulfonate/bicarbonate ABC transporter periplasmic protein [K15576]
* K426_08380: nitrate ABC transporter inner membrane subunit [K15577]
* K426_08385: ABC-type nitrate/sulfonate/bicarbonate transport system ATPase component [K15578; EC 7.3.2.4]
* K426_21649: ABC nitrate/sulfonate/bicarbonate family transporter, periplasmic ligand binding protein [K15553]
* K426_21834: aliphatic sulfonates ABC transporter substrate-binding protein [K15553]
* K426_24844: aliphatic sulfonates ABC transporter substrate-binding protein [K15553]
* K426_24889: ABC transporter periplasmic protein [K15553]
* K426_24869: ABC-type transport system permease component [K15554]
* K426_24864: ABC-type transport system ATPase component [K15555; EC 7.6.2.14]
* K426_06700: molybdenum ABC transporter periplasmic molybdate-binding protein [K02020]
* K426_06690: molybdate ABC transporter inner membrane subunit [K02018]
* K426_06685: molybdate-transporting ATPase [K02017; EC 7.3.2.5]
* K426_00210: ABC-type transport system periplasmic component LinM [K02067]
* K426_10220: hypothetical protein [K02067]
* K426_00220: hypothetical protein [K02066]
* K426_10210: hypothetical protein [K02066]
* K426_00215: Fe(3+)-transporting ATPase [K02065]
* K426_10215: ABC transporter ATP-binding protein [K02065]
* K426_15220: phosphate transport system substrate-binding protein [K02040]
* K426_15225: phosphate ABC transporter permease [K02037]
* K426_15230: phosphate ABC transporter permease [K02038]
* K426_15235: phosphate transporter ATP-binding protein [K02036; EC 7.3.2.1]
* K426_13435: lipoprotein releasing system transmembrane protein LolC/E family [K09808]
* K426_22899: ABC-type transport system permease component [K09808]
* K426_13430: ABC transporter ATP-binding protein [K09810; EC 7.6.2.-]
* K426_22904: ABC-type transport system ATPase component [K09810; EC 7.6.2.-]
* K426_13480: heme exporter protein CcmC [K02195]
* K426_16470: cytochrome c-type biogenesis protein CcmB [K02194]
* K426_16465: heme exporter protein CcmA [K02193; EC 7.6.2.5]
* K426_15260: YjgP/YjgQ family permease [K07091]
* K426_15265: putative permease [K11720]
* K426_10230: ABC transporter-like protein [K06861; EC 7.5.2.5]
* K426_19285: ABC transporter-like protein [K06861; EC 7.5.2.5]
* K426_20335: sulfate-transporting ATPase [K06861; EC 7.5.2.5]
* K426_00490: cell division protein [K09811]
* K426_00485: putative ATPase involved in cell division [K09812]
* K426_00580: ATP-binding cassette protein [K24821]
* K426_09460: putative type I secretion protein ATP-binding protein [K12541]
* K426_25229: ABC transporter-like protein [K12541]
* K426_13540: ATP-binding cassette protein [K12536]
* K426_21464: ATP-binding cassette protein [K12536]
